EMBL GEMs Chryseobacterium piscicola DSM 21068: genome-scale metabolic model of Chryseobacterium piscicola DSM 21068
Built automatically with CarveMe from the RefSeq genome (Machado et al. 2018, PMID 30192979).

The model has 1432 reactions, 1081 metabolites and 520 genes. Metabolites by compartment: cytosol 744, periplasm 188, extracellular space 149.
The model file names no subsystems; reactions are grouped by the subsystem or pathway that their identifiers have in BiGG, VMH, KEGG or MetaCyc, so a group may be only a fragment of its pathway.

Subsystems (reactions, genes):
- Exchange and demand reactions: 147, 0
- Transport, Inner Membrane: 123, 30
- Cell Envelope Biosynthesis: 116, 40
- Glycerophospholipid metabolism: 96, 10
- Cofactor and Prosthetic Group Biosynthesis: 91, 74
- Nucleotide Salvage Pathway: 90, 36
- Transport, Outer Membrane Porin: 78, 4
- Alternate Carbon Metabolism: 71, 49
- Transport: 42, 21
- Membrane Lipid Metabolism: 42, 24
- Transport, extracellular: 38, 17
- Purine and Pyrimidine Biosynthesis: 23, 18
- Transport, Outer Membrane: 21, 7
- Glycolysis / Gluconeogenesis: 21, 27
- Tyrosine, Tryptophan, and Phenylalanine Metabolism: 21, 17
- Methionine Metabolism: 20, 15
- Inorganic Ion Transport and Metabolism: 19, 11
- Lipopolysaccharide Biosynthesis / Recycling: 17, 12
- Lysine metabolism: 16, 7
- Murein Recycling: 16, 12
- Arginine and proline metabolism: 15, 13
- Histidine metabolism: 15, 15
- Citric Acid Cycle: 13, 14
- Threonine and Lysine Metabolism: 11, 9
- Reactions with no subsystem: 11, 7
- Pentose phosphate pathway: 11, 9
- Amino acids and related molecules: 11, 6
- Murein Biosynthesis: 10, 6
- Cysteine Metabolism: 9, 13
- Nitrogen metabolism: 8, 5
- Folate Metabolism: 8, 7
- Glycine and Serine Metabolism: 8, 8
- Lipids: 7, 7
- 4 hydroxyphenylacetate catabolism: 6, 1
- Tyrosine metabolism: 6, 4
- Valine, leucine, and isoleucine metabolism: 6, 4
- Alanine and Aspartate Metabolism: 6, 10
- Aromatic Compound degradation: 5, 1
- Oxidative Phosphorylation: 5, 10
- Anaplerotic Reactions: 5, 6
- NAD Metabolism: 5, 5
- Vitamins and Cofactor Biosynthesis: 4, 3
- Lysine biosynthesis: 4, 2
- Methylglyoxal Metabolism: 4, 5
- Pyrimidine metabolism: 4, 3
- Valine, leucine and isoleucine degradation: 4, 2
- Fatty acid activation: 4, 3
- Glutamate metabolism: 4, 3
- Fatty Acid Degradation: 3, 5
- Riboflavin metabolism: 3, 5
- Pyruvate metabolism: 3, 2
- Butanoate metabolism: 3, 3
- Nucleotide Metabolism: 3, 3
- Amino Acid Metabolism: 3, 2
- Sulfur metabolism: 3, 1
- Carbohydrates and related molecules: 3, 1
- Starch and sucrose metabolism: 3, 3
- Sterol Biosynthesis: 3, 1
- Galactose metabolism: 3, 0
- Glycine, serine, alanine, and threonine metabolism: 3, 3
- Glyoxylate Metabolism: 3, 1
- Fatty acid synthesis: 3, 2
- Mannan Metabolism: 3, 1
- Nucleotides and nucleic acids: 2, 2
- Purine metabolism: 2, 1
- TCA cycle: 2, 3
- Redox Metabolism: 2, 2
- cyanophycin metabolism: 2, 2
- Membrane bioenergetics: 2, 1
- Polyprenyl Metabolism: 2, 1
- Energy Metabolism: 2, 1
- Central Metabolism: 2, 5
- Glucan Metabolism: 2, 1
- Glyoxylate and dicarboxylate metabolism: 2, 1
- Glutathione metabolism: 2, 1
- Fructose and mannose metabolism: 2, 2
- Biomass and maintenance functions: 2, 3
- Gluconeogenesis: 2, 1
- Respiration: 2, 2
- Pentose and glucuronate interconversions: 2, 1
- Ubiquinone and other terpenoid-quinone biosynthesis: 1, 1
- Benzoate degradation: 1, 1
- Urea cycle and metabolism of amino groups: 1, 1
- Propanoate metabolism: 1, 2
- Nucleotides: 1, 1
- IMP Biosynthesis: 1, 2
- Tryptophan metabolism: 1, 1
- Starch metabolism: 1, 1
- Phenylalanine, tyrosine and tryptophan biosynthesis: 1, 2
- Folate biosynthesis: 1, 1
- UTP/CTP de novo Synthesis: 1, 1
- Phenylacetyl-CoA pathway: 1, 3
- Putative Transporters: 1, 0
- Glycine, serine and threonine metabolism: 1, 0
- One carbon pool by folate: 1, 2
- Membrane Metabolism: 1, 0
- Glycerolipid metabolism: 1, 2
- Glycogen Metabolism: 1, 1
- Other Amino Acid Metabolism: 1, 1
- Terpenoid backbone biosynthesis: 1, 1
- Fatty acid elongation: 1, 2
- Respiratory chain: 1, 0
- Laminarine Metabolism: 1, 1
- 1 2 Propanediol Catabolism: 1, 0
- Wood Ljungadhl Pathway: 1, 0
- Nicotinate and nicotinamide metabolism: 1, 1
- Other: 1, 0
- Nitrite metabolism: 1, 1
- ORN transport: 1, 0
- Aromatic Acid Breakdown: 1, 1
- Phenylalanine metabolism: 1, 5
- Fatty Acid Metabolism: 1, 0
- Vitamin B6 metabolism: 1, 1
- Pyridoxine Metabolism: 1, 1
- Cofactor and Prosthetic Group Metabolism: 1, 3
- Aromatic Compounds Degradation, Toluene Pathway: 1, 0

Biomass reaction Biomass reaction: 0.000215957 10-Formyltetrahydrofolate + 0.497466 L-Alanine + 0.000215957 S-Adenosyl-L-methionine + 0.286451 L-Arginine + 0.233442 L-Asparagine + 0.233442 L-Aspartate + 52.4155 ATP + 0.00504062 Calcium + 0.00504062 Chloride + 0.000557809 Coenzyme A + 9.68419e-05 Co2+ + 0.129292 CTP + 0.000686609 Cu2+ + 0.0886878 L-Cysteine + 0.0253397 DATP + 0.0261638 DCTP + 0.0261638 DGTP + 0.0253397 DTTP + 0.000215957 Flavin adenine dinucleotide oxidized + 0.00650293 Fe2+ + 0.00756142 Fe3+ + 0.254849 L-Glutamine + 0.254849 L-Glutamate + 0.59329 Glycine + 0.208303 GTP + 47.0666 H2O + 0.0917461 L-Histidine + 0.281354 L-Isoleucine + 0.189029 Potassium + 0.436303 L-Leucine + 0.332324 L-Lysine + 0.148832 L-Methionine + 0.00840103 Magnesium + 0.000215957 5,10-Methylenetetrahydrofolate + 0.000669178 Mn2+ + 9.68419e-05 Menaquinol 8 + 0.00177318 Nicotinamide adenine dinucleotide + 0.000432883 Nicotinamide adenine dinucleotide phosphate + 0.179414 L-Phenylalanine + 0.214074 L-Proline + 0.000215957 Pyridoxal 5'-phosphate + 0.000215957 Riboflavin + 0.208977 L-Serine + 0.004201 Sulfate + 0.000215957 5,6,7,8-Tetrahydrofolate + 0.000215957 Thiamine diphosphate + 0.245675 L-Threonine + 0.0550478 L-Tryptophan + 0.133541 L-Tyrosine + 0.0968419 Undecaprenyl-diphospho-N-acetylmuramoyl-(N-acetylglucosamine)-L-ala-D-glu-meso-2,6-diaminopimeloyl-D-ala-D-ala + 0.139553 UTP + 0.409798 L-Valine + 0.000330231 Zinc => 52.2462 ADP + 52.2462 H+ + 52.242 Phosphate + 0.749462 Diphosphate